Organism: Euroglyphus maynei. Proteins placed by automatic annotation (unreviewed entries).

Member: aldose 1-epimerase (EC 5.1.3.3). Genes: BLA29_007092 (A0A1Y3BQY7)
  alpha-D-glucose = beta-D-glucose [RHEA:10264]
  alpha-D-galactose = beta-D-galactose [RHEA:28675]
Member: hexokinase (EC 2.7.1.1); glucokinase (EC 2.7.1.2). Genes: BLA29_005506 (A0A1Y3BLH6), BLA29_002554 (A0A1Y3BT95), BLA29_007973 (A0A1Y3BWC7)
  D-glucose + ATP = D-glucose 6-phosphate + ADP + H(+) [RHEA:17825]
  a D-hexose + ATP = a D-hexose 6-phosphate + ADP + H(+) [RHEA:22740]
  D-fructose + ATP = D-fructose 6-phosphate + ADP + H(+) [RHEA:16125]

Pathway: hexose metabolism (carbohydrate metabolism) in Euroglyphus maynei.
